# Protein modification > phosphorylation > TKL protein kinase superfamily > protein kinase (RKF3)

Organism: Spirodela polyrhiza
Source: MapMan bin assignment (MapMan store resource 545)

Genes assigned to this bin (4):
spipo22g0040300 spipo22g0042600 spipo3g0046000 spipo4g0097800

Identifier: 18.4.1.23
Parent bin: Protein modification > phosphorylation > TKL protein kinase superfamily
